NAD(+) biosynthesis in Adlercreutzia hattorii

Class: Cofactor biosynthesis. Proteins placed by automatic annotation (unreviewed entries).

Sub-pathway: nicotinate D-ribonucleotide from nicotinate
Step 1 of 1: nicotinate phosphoribosyltransferase (EC 6.3.4.21). Genes: ADCFC_08970 (A0A6F8SJL1)
  5-phospho-alpha-D-ribose 1-diphosphate + nicotinate + ATP + H2O = nicotinate beta-D-ribonucleotide + ADP + phosphate + diphosphate [RHEA:36163]

Sub-pathway: deamido-NAD(+) from nicotinate D-ribonucleotide
Step 1 of 1: nicotinate-nucleotide adenylyltransferase (EC 2.7.7.18). Genes: nadD (ADCFC_09600, A0A6F8SJX3)
  nicotinate beta-D-ribonucleotide + ATP + H(+) = deamido-NAD(+) + diphosphate [RHEA:22860]

Sub-pathway: NAD(+) from deamido-NAD(+) (ammonia route)
Step 1 of 1: NAD(+) synthase (EC 6.3.1.5). Genes: ADCFC_06400 (A0A6F8SIZ8)
  deamido-NAD(+) + NH4(+) + ATP = AMP + diphosphate + NAD(+) + H(+) [RHEA:21188]
